# Pyrimidine metabolism - Serratia quinivorans
KEGG pathway squ00240
Organism: Serratia quinivorans (Prokaryotes > Bacteria > Enterobacteria > Serratia)
Derived from the reference map by orthology, which does not show that the pathway is active here.
Class: Metabolism > Nucleotide metabolism

[De novo pyrimidine biosynthesis, glutamine (+ PRPP) => UMP (module M00051, complete in this genome)]
1) L-Glutamine => Carbamoyl phosphate. 2 ATP + L-Glutamine + HCO3- + H2O <=> 2 ADP + Orthophosphate + L-Glutamate + Carbamoyl phosphate (R00575, EC 6.3.5.5). Catalysed by carbamoyl-phosphate synthase large subunit: carB (E4343_13040); carbamoyl-phosphate synthase small subunit: E4343_13045.
2) Carbamoyl phosphate => N-Carbamoyl-L-aspartate. Carbamoyl phosphate + L-Aspartate <=> Orthophosphate + N-Carbamoyl-L-aspartate (R01397, EC 2.1.3.2). Catalysed by aspartate carbamoyltransferase catalytic subunit: pyrB (E4343_13935); aspartate carbamoyltransferase regulatory subunit: pyrI (E4343_13940).
3) N-Carbamoyl-L-aspartate <=> (S)-Dihydroorotate. (S)-Dihydroorotate + H2O <=> N-Carbamoyl-L-aspartate (R01993, EC 3.5.2.3). Catalysed by dihydroorotase: pyrC (E4343_06680), E4343_18885.
4) (S)-Dihydroorotate <=> Orotate. (S)-Dihydroorotate + Quinone <=> Orotate + Hydroquinone (R01868, EC 1.3.5.2). Catalysed by dihydroorotate dehydrogenase: pyrD (E4343_07430).
5) Orotate + 5-Phospho-alpha-D-ribose 1-diphosphate <=> Orotidine 5'-phosphate. Orotidine 5'-phosphate + Diphosphate <=> Orotate + 5-Phospho-alpha-D-ribose 1-diphosphate (R01870, EC 2.4.2.10). Catalysed by orotate phosphoribosyltransferase: pyrE (E4343_16575).
6) Orotidine 5'-phosphate => UMP. Orotidine 5'-phosphate <=> UMP + CO2 (R00965, EC 4.1.1.23). Catalysed by orotidine-5'-phosphate decarboxylase: pyrF (E4343_02875).

[Pyrimidine deoxyribonucleotide biosynthesis, UDP => dTTP (module M00938, complete in this genome)]
1) UDP => dUDP. dUDP + Thioredoxin disulfide + H2O <=> Thioredoxin + UDP (R02018, EC 1.17.4.1). Catalysed by ribonucleoside-diphosphate reductase alpha chain: nrdE (E4343_21840), nrdA (E4343_24410); ribonucleoside-diphosphate reductase beta chain: nrdF (E4343_21835), nrdB (E4343_24405).
2) dUDP <=> dUTP. ATP + dUDP <=> ADP + dUTP (R02331, EC 2.7.4.6). Catalysed by nucleoside-diphosphate kinase: E4343_22675.
3) dUTP => dUMP. dUTP + H2O <=> dUMP + Diphosphate (R02100, EC 3.6.1.23). Catalysed by dUTP diphosphatase: E4343_16585.
4) dUMP => dTMP. dUMP + 5,10-Methylenetetrahydrofolate <=> Dihydrofolate + dTMP (R02101, EC 2.1.1.45). Catalysed by thymidylate synthase: thyA (E4343_21310).
5) dTMP => dTDP. ATP + dTMP <=> ADP + dTDP (R02094, EC 2.7.4.9). Catalysed by dTMP kinase: E4343_06600.
6) dTDP <=> dTTP. ATP + dTDP <=> ADP + dTTP (R02093, EC 2.7.4.6). Catalysed by nucleoside-diphosphate kinase: E4343_22675.

[Pyrimidine ribonucleotide biosynthesis, UMP => UDP/UTP,CDP/CTP (module M00052, complete in this genome)]
1) UMP <=> UDP. ATP + UMP <=> ADP + UDP (R00158, EC 2.7.4.22). Catalysed by uridylate kinase: pyrH (E4343_21490).
2) UDP <=> UTP. ATP + UDP <=> ADP + UTP (R00156, EC 2.7.4.6). Catalysed by nucleoside-diphosphate kinase: E4343_22675.
3) UTP => CTP. ATP + UTP + Ammonia <=> ADP + Orthophosphate + CTP (R00571, EC 6.3.4.2). Catalysed by CTP synthase: pyrG (E4343_12595). Alternatively: ATP + UTP + L-Glutamine + H2O <=> ADP + Orthophosphate + CTP + L-Glutamate (R00573, EC 6.3.4.2). Catalysed by CTP synthase: pyrG.
4) CTP <=> CDP. ATP + CDP <=> ADP + CTP (R00570, EC 2.7.4.6). Catalysed by nucleoside-diphosphate kinase: E4343_22675.

[Pyrimidine degradation, uracil => 3-hydroxypropanoate (module M00939, complete in this genome)]
1) Uracil => (Z)-3-Ureidoacrylate peracid. Uracil + Reduced FMN + Oxygen <=> (Z)-3-Ureidoacrylate peracid + FMN (R09936, EC 1.14.99.46). Catalysed by pyrimidine oxygenase: rutA (E4343_07070); flavin reductase: rutF (E4343_07090).
2) (Z)-3-Ureidoacrylate peracid => (Z)-3-Peroxyaminoacrylate. (Z)-3-Ureidoacrylate peracid + H2O <=> (Z)-3-Peroxyaminoacrylate + Carbamate (R09947, EC 3.5.1.110). Catalysed by ureidoacrylate peracid hydrolase: rutB (E4343_07075).
3) (Z)-3-Peroxyaminoacrylate <=> Aminoacrylate (R09982). Catalysed by aminoacrylate peracid reductase: rutC (E4343_07080).
4) Aminoacrylate => 3-Oxopropanoate. Aminoacrylate + H2O <=> 3-Oxopropanoate + Ammonia (R09983, EC 3.5.1.-). Catalysed by aminoacrylate hydrolase: rutD (E4343_07085).
5) 3-Oxopropanoate => 3-Hydroxypropanoate. 3-Hydroxypropanoate + NADP+ <=> 3-Oxopropanoate + NADPH + H+ (R09289, EC 1.1.1.-). Catalysed by 3-hydroxy acid dehydrogenase / malonic semialdehyde reductase: ydfG (E4343_04740).

[Deoxyribonucleotide biosynthesis, ADP/GDP/CDP/UDP => dATP/dGTP/dCTP/dUTP (module M00053, complete in this genome)]
1) ADP => dADP. dADP + Thioredoxin disulfide + H2O <=> Thioredoxin + ADP (R02017, EC 1.17.4.1). Catalysed by ribonucleoside-diphosphate reductase alpha chain: nrdE, nrdA; ribonucleoside-diphosphate reductase beta chain: nrdF, nrdB.
2) dADP => dATP. ATP + dADP <=> ADP + dATP (R01137, EC 2.7.4.6). Catalysed by nucleoside-diphosphate kinase: E4343_22675.
3) New starting compound: GDP => dGDP. dGDP + Thioredoxin disulfide + H2O <=> GDP + Thioredoxin (R02019, EC 1.17.4.1). Catalysed by ribonucleoside-diphosphate reductase alpha chain: nrdE, nrdA; ribonucleoside-diphosphate reductase beta chain: nrdF, nrdB.
4) dGDP => dGTP. ATP + dGDP <=> ADP + dGTP (R01857, EC 2.7.4.6). Catalysed by nucleoside-diphosphate kinase: E4343_22675.
5) New starting compound: CDP => dCDP. dCDP + Thioredoxin disulfide + H2O <=> Thioredoxin + CDP (R02024, EC 1.17.4.1). Catalysed by ribonucleoside-diphosphate reductase alpha chain: nrdE, nrdA; ribonucleoside-diphosphate reductase beta chain: nrdF, nrdB.
6) dCDP <=> dCTP. ATP + dCDP <=> ADP + dCTP (R02326, EC 2.7.4.6). Catalysed by nucleoside-diphosphate kinase: E4343_22675.
7) New starting compound: UDP => dUDP. Reaction R02018 (nrdE, nrdA, nrdF, nrdB), as in step 1 of module M00938.
8) dUDP <=> dUTP. Reaction R02331 (E4343_22675), as in step 2 of module M00938.

[Further reactions]
  3-Ureidopropionate => beta-Alanine. 3-Ureidopropionate + H2O <=> beta-Alanine + CO2 + Ammonia (R00905, EC 3.5.1.6). Catalysed by beta-ureidopropionase / N-carbamoyl-L-amino-acid hydrolase: E4343_03445.
  (R)-3-Ureidoisobutyrate => (R)-3-Amino-2-methylpropanoate. (R)-3-Ureidoisobutyrate + H2O <=> (R)-3-Amino-2-methylpropanoate + CO2 + Ammonia (R04666, EC 3.5.1.6). Catalysed by beta-ureidopropionase / N-carbamoyl-L-amino-acid hydrolase: E4343_03445.
  Uracil => UMP. UMP + Diphosphate <=> Uracil + 5-Phospho-alpha-D-ribose 1-diphosphate (R00966, EC 2.4.2.9). Catalysed by uracil phosphoribosyltransferase: E4343_23065, E4343_07660.
  UMP => Uridine. UMP + H2O <=> Uridine + Orthophosphate (R00963, EC 3.1.3.5). Catalysed by 5'-nucleotidase: E4343_10145; 5'/3'-nucleotidase: surE (E4343_12415); 5'-nucleotidase / UDP-sugar diphosphatase: E4343_10710.
  Uridine => UMP. ATP + Uridine <=> ADP + UMP (R00964, EC 2.7.1.48). Catalysed by uridine kinase: E4343_08260.
  Uracil <=> Pseudouridine 5'-phosphate. Uracil + D-Ribose 5-phosphate <=> Pseudouridine 5'-phosphate + H2O (R01055, EC 4.2.1.70). Catalysed by pseudouridylate synthase: E4343_07640.
  UMP => Uracil. UMP + H2O <=> Uracil + D-Ribose 5-phosphate (R12955, EC 3.2.2.10). Catalysed by pyrimidine/purine-5'-nucleotide nucleosidase: E4343_21425.
  Uridine => UMP. UTP + Uridine <=> UDP + UMP (R00967). Catalysed by uridine kinase: E4343_08260.
  Uridine => UMP. GTP + Uridine <=> GDP + UMP (R00968, EC 2.7.1.48). Catalysed by uridine kinase: E4343_08260.
  Uridine => UMP. ITP + Uridine <=> IDP + UMP (R00970). Catalysed by uridine kinase: E4343_08260.
  Uridine => Uracil. Uridine + H2O <=> Uracil + D-Ribose (R01080, EC 3.2.2.3). Catalysed by pyrimidine-specific ribonucleoside hydrolase: rihA (E4343_10245); inosine/uridine nucleosidase: E4343_18785.
  Uridine <=> Uracil. Uridine + Orthophosphate <=> Uracil + alpha-D-Ribose 1-phosphate (R01876, EC 2.4.2.2, 2.4.2.3). Catalysed by uridine phosphorylase: E4343_15040; purine/pyrimidine-nucleoside phosphorylase: ppnP (E4343_11330).
  Uridine => UMP. dGTP + Uridine <=> dGDP + UMP (R01880). Catalysed by uridine kinase: E4343_08260.
  Uridine => UMP. dTTP + Uridine <=> dTDP + UMP (R02097). Catalysed by uridine kinase: E4343_08260.
  Uridine => UMP. dCTP + Uridine <=> dCDP + UMP (R02327). Catalysed by uridine kinase: E4343_08260.
  Uridine => UMP. dUTP + Uridine <=> dUDP + UMP (R02332). Catalysed by uridine kinase: E4343_08260.
  dUMP => dUDP. ATP + dUMP <=> ADP + dUDP (R02098, EC 2.7.4.9). Catalysed by dTMP kinase: E4343_06600.
  dUMP => Deoxyuridine. dUMP + H2O <=> Deoxyuridine + Orthophosphate (R02102, EC 3.1.3.5, 3.1.3.89). Catalysed by 5'-nucleotidase: E4343_10145; 5'/3'-nucleotidase: surE; 5'-deoxynucleotidase: E4343_24210; 5'-nucleotidase / UDP-sugar diphosphatase: E4343_10710.
  Deoxyuridine => dUMP. ATP + Deoxyuridine <=> ADP + dUMP (R02099, EC 2.7.1.21). Catalysed by thymidine kinase: E4343_02570.
  Deoxyuridine <=> Uracil. Deoxyuridine + Orthophosphate <=> Uracil + 2-Deoxy-D-ribose 1-phosphate (R02484, EC 2.4.2.3, 2.4.2.4). Catalysed by uridine phosphorylase: E4343_15040; thymidine phosphorylase: deoA (E4343_13330).
  dTMP => Thymidine. dTMP + H2O <=> Thymidine + Orthophosphate (R01569, EC 3.1.3.5, 3.1.3.89). Catalysed by 5'-nucleotidase: E4343_10145; 5'/3'-nucleotidase: surE; 5'-deoxynucleotidase: E4343_24210; 5'-nucleotidase / UDP-sugar diphosphatase: E4343_10710.
  Thymidine => dTMP. ATP + Thymidine <=> ADP + dTMP (R01567, EC 2.7.1.21). Catalysed by thymidine kinase: E4343_02570.
  dTMP => Thymine. dTMP + H2O <=> Thymine + 2-Deoxy-D-ribose 1-phosphate (R12956, EC 3.2.2.10). Catalysed by pyrimidine/purine-5'-nucleotide nucleosidase: E4343_21425.
  Thymidine <=> Thymine + 2-Deoxy-D-ribose 1-phosphate. Thymidine + Orthophosphate <=> Thymine + 2-Deoxy-D-ribose 1-phosphate (R01570, EC 2.4.2.2, 2.4.2.4). Catalysed by thymidine phosphorylase: deoA; purine/pyrimidine-nucleoside phosphorylase: ppnP.
  dTTP => dTMP. dTTP + H2O <=> dTMP + Diphosphate (R11323, EC 3.6.1.9, 3.6.1.-). Catalysed by nucleoside triphosphate diphosphatase: mazG (E4343_12600); nucleoside triphosphate pyrophosphatase: E4343_18740.
  Ureidoacrylate => Aminoacrylate + Carbamate. Ureidoacrylate + H2O <=> Aminoacrylate + Carbamate (R09980, EC 3.5.1.110). Catalysed by ureidoacrylate peracid hydrolase: rutB.
  UTP => UMP. UTP + H2O <=> UMP + Diphosphate (R00662, EC 3.6.1.9, 3.6.1.-). Catalysed by nucleoside triphosphate diphosphatase: mazG; nucleoside triphosphate pyrophosphatase: E4343_18740; UTP pyrophosphatase: E4343_19200.
  UTP => dUTP. UTP + Formate <=> dUTP + CO2 + H2O (R11635, EC 1.1.98.6). Catalysed by ribonucleoside-triphosphate reductase (formate): nrdD (E4343_14010).
  CTP => CMP. CTP + H2O <=> CMP + Diphosphate (R00515, EC 3.6.1.65, 3.6.1.9, 3.6.1.-). Catalysed by nucleoside triphosphate diphosphatase: mazG; nucleoside triphosphate pyrophosphatase: E4343_18740; (d)CTP diphosphatase: E4343_02490.
  CMP => Cytosine. CMP + H2O <=> Cytosine + D-Ribose 5-phosphate (R00510, EC 3.2.2.10). Catalysed by pyrimidine/purine-5'-nucleotide nucleosidase: E4343_21425.
  Cytosine => Uracil. Cytosine + H2O <=> Uracil + Ammonia (R00974, EC 3.5.4.1). Catalysed by cytosine/creatinine deaminase: codA (E4343_17795).
  Cytosine <=> Cytidine. Cytidine + Orthophosphate <=> Cytosine + alpha-D-Ribose 1-phosphate (R02296, EC 2.4.2.2). Catalysed by purine/pyrimidine-nucleoside phosphorylase: ppnP.
  Cytidine => CMP. ATP + Cytidine <=> ADP + CMP (R00513, EC 2.7.1.48). Catalysed by uridine kinase: E4343_08260.
  CMP => Cytidine. CMP + H2O <=> Cytidine + Orthophosphate (R00511, EC 3.1.3.5). Catalysed by 5'-nucleotidase: E4343_10145; 5'/3'-nucleotidase: surE; 5'-nucleotidase / UDP-sugar diphosphatase: E4343_10710.
  Cytidine => CMP. UTP + Cytidine <=> UDP + CMP (R00516). Catalysed by uridine kinase: E4343_08260.
  CMP <=> CDP. ATP + CMP <=> ADP + CDP (R00512, EC 2.7.4.25). Catalysed by CMP/dCMP kinase: E4343_07595.
  dCTP => dCMP. dCTP + H2O <=> dCMP + Diphosphate (R01668, EC 3.6.1.65). Catalysed by (d)CTP diphosphatase: E4343_02490.
  dCMP => Deoxycytidine. dCMP + H2O <=> Deoxycytidine + Orthophosphate (R01664, EC 3.1.3.5, 3.1.3.89). Catalysed by 5'-nucleotidase: E4343_10145; 5'/3'-nucleotidase: surE; 5'-deoxynucleotidase: E4343_24210; 5'-nucleotidase / UDP-sugar diphosphatase: E4343_10710.
  dCMP <=> dCDP. ATP + dCMP <=> ADP + dCDP (R01665, EC 2.7.4.25). Catalysed by CMP/dCMP kinase: E4343_07595.
  2'-Deoxy-5-hydroxymethylcytidine-5'-diphosphate => 2'-Deoxy-5-hydroxymethylcytidine-5'-triphosphate. 2'-Deoxy-5-hydroxymethylcytidine-5'-diphosphate + ATP <=> 2'-Deoxy-5-hydroxymethylcytidine-5'-triphosphate + ADP (R00139, EC 2.7.4.6). Catalysed by nucleoside-diphosphate kinase: E4343_22675.
  Deoxycytidine => Deoxyuridine. Deoxycytidine + H2O <=> Deoxyuridine + Ammonia (R02485, EC 3.5.4.5). Catalysed by cytidine deaminase: cdd (E4343_08300), cdd (E4343_22560).
  dCTP => dUTP. dCTP + H2O <=> dUTP + Ammonia (R02325, EC 3.5.4.13). Catalysed by dCTP deaminase: E4343_08255.
  Cytidine => CMP. GTP + Cytidine <=> GDP + CMP (R00517, EC 2.7.1.48). Catalysed by uridine kinase: E4343_08260.
  Cytidine => CMP. dATP + Cytidine <=> dADP + CMP (R01548). Catalysed by uridine kinase: E4343_08260.
  Cytidine => Uridine. Cytidine + H2O <=> Uridine + Ammonia (R01878, EC 3.5.4.5). Catalysed by cytidine deaminase: cdd.
  Cytidine => CMP. dGTP + Cytidine <=> dGDP + CMP (R02091). Catalysed by uridine kinase: E4343_08260.
  Cytidine => Cytosine. Cytidine + H2O <=> Cytosine + D-Ribose (R02137, EC 3.2.2.8). Catalysed by pyrimidine-specific ribonucleoside hydrolase: rihA.
  Cytidine => CMP. dCTP + Cytidine <=> dCDP + CMP (R02371). Catalysed by uridine kinase: E4343_08260.
  Cytidine => CMP. dUTP + Cytidine <=> dUDP + CMP (R02372). Catalysed by uridine kinase: E4343_08260.
  CTP => dCTP. CTP + Formate <=> dCTP + CO2 + H2O (R11636, EC 1.1.98.6). Catalysed by ribonucleoside-triphosphate reductase (formate): nrdD.
  5-Methylcytosine => Thymine. 5-Methylcytosine + H2O <=> Thymine + Ammonia (R01411, EC 3.5.4.1). Catalysed by cytosine/creatinine deaminase: codA.
  2',3'-Cyclic UMP => 3'-UMP. 2',3'-Cyclic UMP + H2O <=> 3'-UMP (R03538, EC 3.1.4.16). Catalysed by 2',3'-cyclic-nucleotide 2'-phosphodiesterase / 3'-nucleotidase: E4343_14400, E4343_17255.
  3'-UMP => Uridine. 3'-UMP + H2O <=> Uridine + Orthophosphate (R01877, EC 3.1.3.6). Catalysed by 2',3'-cyclic-nucleotide 2'-phosphodiesterase / 3'-nucleotidase: E4343_14400, E4343_17255; 5'/3'-nucleotidase: surE.
  2',3'-Cyclic CMP => 3'-CMP. 2',3'-Cyclic CMP + H2O <=> 3'-CMP (R03929, EC 3.1.4.16). Catalysed by 2',3'-cyclic-nucleotide 2'-phosphodiesterase / 3'-nucleotidase: E4343_14400, E4343_17255.
  3'-CMP => Cytidine. 3'-CMP + H2O <=> Cytidine + Orthophosphate (R02370, EC 3.1.3.6). Catalysed by 2',3'-cyclic-nucleotide 2'-phosphodiesterase / 3'-nucleotidase: E4343_14400, E4343_17255; 5'/3'-nucleotidase: surE.

[Compounds on the reference map, across all species]
UDP; DNA; RNA; CMP; CTP; L-Glutamine; UTP; Urea; beta-Alanine; UMP; Uracil; CDP; 5-Phospho-alpha-D-ribose 1-diphosphate; Carbamoyl phosphate; Thymine; Thymidine; 3-Oxopropanoate; dCMP; Orotate; Uridine; (S)-Dihydroorotate; dTDP; dTMP; dUMP; Cytosine; Malonate; 5,6-Dihydrouracil; N-Carbamoyl-L-aspartate; dCTP; dTTP; dUTP; Cytidine; Deoxyuridine; 2-Deoxy-D-ribose 1-phosphate; dCDP; Barbiturate; Deoxycytidine; 3',5'-Cyclic CMP; 3-Hydroxypropanoate; Orotidine 5'-phosphate; Pseudouridine 5'-phosphate; (R)-3-Amino-2-methylpropanoate; dUDP; 3'-UMP; Carbamate; Pseudouridine; Methylmalonate; 2',3'-Cyclic CMP; 2',3'-Cyclic UMP; 5-Methylcytosine; 3-Ureidopropionate; 5-Hydroxymethyldeoxycytidylate; 5-Methylbarbiturate; 3'-CMP; P1,P4-Bis(5'-uridyl) tetraphosphate; 2'-Deoxy-5-hydroxymethylcytidine-5'-diphosphate; 2'-Deoxy-5-hydroxymethylcytidine-5'-triphosphate; 3-Oxo-3-ureidopropanoate; (Z)-3-Ureidoacrylate peracid; (Z)-3-Peroxyaminoacrylate; Aminoacrylate; Ureidoacrylate; 3-Oxo-3-ureidoisobutyrate; (R)-5,6-Dihydrothymine; (R)-3-Ureidoisobutyrate; 3',5'-Cyclic UMP

[Modules complete in this genome]
  De novo pyrimidine biosynthesis, glutamine (+ PRPP) => UMP (M00051)
  Pyrimidine ribonucleotide biosynthesis, UMP => UDP/UTP,CDP/CTP (M00052)
  Deoxyribonucleotide biosynthesis, ADP/GDP/CDP/UDP => dATP/dGTP/dCTP/dUTP (M00053)
  Pyrimidine deoxyribonucleotide biosynthesis, UDP => dTTP (M00938)
  Pyrimidine degradation, uracil => 3-hydroxypropanoate (M00939)

[Related pathways]
  Pentose phosphate pathway; Arginine biosynthesis; Alanine, aspartate and glutamate metabolism; Valine, leucine and isoleucine degradation; beta-Alanine metabolism
